Organism: Winogradskyella psychrotolerans RS-3. Proteins placed by automatic annotation (unreviewed entries).

Sub-pathway: sulfite from sulfate
Step 2 of 3: adenylyl-sulfate kinase (EC 2.7.1.25). Genes: cysC (ADIWIN_0146, S7VZC0)
  adenosine 5'-phosphosulfate + ATP = 3'-phosphoadenylyl sulfate + ADP + H(+) [RHEA:24152]

Pathway: hydrogen sulfide biosynthesis (sulfur metabolism) in Winogradskyella psychrotolerans RS-3.
